Organism: Sneathiella aquimaris 216LB-ZA1-12, genome GCF_026409565.1 (Alphaproteobacteria); 8 of 12 orthologous groups of one pathway present.

- ribA, GTP cyclohydrolase II (COG0807; EC 3.5.4.25): OIR97_RS00345 (WP_169543773.1, 372 aa), OIR97_RS07020 (WP_169544868.1, 370 aa)
  GTP + 4 H2O = 2,5-diamino-6-hydroxy-4-(5-phosphoribosylamino)-pyrimidine + formate + 2 phosphate + 3 H(+)
- ArfB, 2-amino-5-formylamino-6-ribosylaminopyrimidin-4-one 5'-monophosphate deformylase (COG1402; EC 3.5.1.102): OIR97_RS01575 (WP_169543976.1, 238 aa)
  2-amino-5-formylamino-6-(5-phospho-D-ribosylamino)pyrimidin-4(3H)-one + H2O = 2,5-diamino-6-(1-D-ribosylamino)pyrimidin-4(3H)-one 5'-phosphate + formate + H(+)
- RibD1, Diaminohydroxyphosphoribosylaminopyrimidine deaminase (COG0117; EC 3.5.4.26): OIR97_RS07010 (WP_219821684.1, 371 aa)
  2,5-diamino-6-hydroxy-4-(5-phosphoribosylamino)-pyrimidine + H2O + H(+) = 5-amino-6-(5-phospho-D-ribosylamino)uracil + NH4(+)
- RibD2, 5-amino-6-(5-phosphoribosylamino)uracil reductase (COG1985; EC 1.1.1.193): OIR97_RS07010 (WP_219821684.1, 371 aa)
  5-amino-6-(5-phospho-D-ribitylamino)uracil + NADP(+) = 5-amino-6-(5-phospho-D-ribosylamino)uracil + NADPH + H(+)
- RibB, 3,4-dihydroxy-2-butanone 4-phosphate synthase (COG0108; EC 4.1.99.12): OIR97_RS07020 (WP_169544868.1, 370 aa)
  D-ribulose 5-phosphate = (2S)-2-hydroxy-3-oxobutyl phosphate + formate + H(+)
- RibE, 6,7-dimethyl-8-ribityllumazine synthase (COG0054; EC 2.5.1.78): OIR97_RS03475 (WP_169546285.1, 171 aa), OIR97_RS07025 (WP_169544869.1, 154 aa)
  (2S)-2-hydroxy-3-oxobutyl phosphate + 5-amino-6-(D-ribitylamino)uracil = 6,7-dimethyl-8-(1-D-ribityl)lumazine + phosphate + 2 H2O + H(+)
- RibC, Riboflavin synthase (COG0307; EC 2.5.1.9): OIR97_RS07015 (WP_169544867.1, 199 aa)
  2 6,7-dimethyl-8-(1-D-ribityl)lumazine + H(+) = 5-amino-6-(D-ribitylamino)uracil + riboflavin
- RibF1, FAD synthase (COG0196; EC 2.7.7.2): OIR97_RS05090 (WP_169544511.1, 329 aa)
  FMN + ATP + H(+) = FAD + diphosphate
Not found in this genome: gch3 (COG2429), RibCA (COG1731), RifK (COG1339), RibL (COG0615)

Pathway or system: Riboflavin/FAD biosynthesis.
